EMBL GEMs Nitratireductor pacificus pht 3B: Citric Acid Cycle
Organism: Nitratireductor pacificus pht 3B
11 reactions and 12 genes.
The model file names no subsystems; reactions are grouped by the subsystem or pathway that their identifiers have in BiGG, VMH, KEGG or MetaCyc, so a group may be only a fragment of its pathway.

- CoA + S Succinyldihydrolipoamide -> Succinyl-CoA + Dihydrolipoamide in the cytosol. Oxoglutarate dehydrogenase (dihydrolipoamide S-succinyltransferase) (EC 2.3.1.61), encoded by WP_008596835.1.
- ATP + CoA + Succinate <-> ADP + Phosphate + Succinyl-CoA in the cytosol. Succinyl-CoA synthetase (ADP-forming) (EC 6.2.1.5), encoded by WP_008596830.1 and WP_008596832.1.
- Fumarate + H2O <-> L-Malate in the cytosol. Fumarase (EC 4.2.1.2), encoded by WP_008593873.1 or WP_008597710.1.
- L-Malate + NAD+ <-> H+ + NADH + Oxaloacetate in the cytosol. Malate dehydrogenase (EC 1.1.1.37), encoded by WP_008593485.1 or WP_008596829.1.
- Acetyl-CoA + H2O + Oxaloacetate -> Citrate + CoA + H+ in the cytosol. Citrate synthase (EC 2.3.3.3), encoded by WP_008595582.1.
- Citrate <-> Isocitrate in the cytosol. Aconitase (EC 4.2.1.3), encoded by WP_008597246.1.
- Cis-Aconitate + H2O <-> Isocitrate in the cytosol. Aconitase (half-reaction B, Isocitrate hydro-lyase) (EC 4.2.1.3), encoded by WP_008597246.1.
- Isocitrate + NADP+ <-> 2-Oxoglutarate + CO2 + NADPH in the cytosol. Isocitrate dehydrogenase (NADP) (EC 1.1.1.42), encoded by WP_008595939.1.
- Citrate <-> Cis-Aconitate + H2O in the cytosol. Aconitase (half-reaction A, Citrate hydro-lyase) (EC 4.2.1.3), encoded by WP_008597246.1.
- Citrate -> Acetate + Oxaloacetate in the cytosol. Citrate lyase (EC 4.1.3.6), encoded by WP_008593494.1.
- FADH2 + Fumarate -> FAD + Succinate in the cytosol. Succinate dehydrogenase (EC 1.3.5.1), encoded by WP_008596579.1.